Organism: Chloracidobacterium thermophilum B. Proteins placed by automatic annotation (unreviewed entries).

Sub-pathway: thiamine phosphate from 4-amino-2-methyl-5-diphosphomethylpyrimidine and 4-methyl-5-(2-phosphoethyl)-thiazole
Step 1 of 1: thiamine phosphate synthase (EC 2.5.1.3). Genes: thiE (Cabther_A0766, G2LI65)
  4-methyl-5-(2-phosphooxyethyl)-thiazole + 4-amino-2-methyl-5-(diphosphooxymethyl)pyrimidine + H(+) = thiamine phosphate + diphosphate [RHEA:22328]
  2-(2-carboxy-4-methylthiazol-5-yl)ethyl phosphate + 4-amino-2-methyl-5-(diphosphooxymethyl)pyrimidine + 2 H(+) = thiamine phosphate + CO2 + diphosphate [RHEA:47848]
  2-[(2R,5Z)-2-carboxy-4-methylthiazol-5(2H)-ylidene]ethyl phosphate + 4-amino-2-methyl-5-(diphosphooxymethyl)pyrimidine + 2 H(+) = thiamine phosphate + CO2 + diphosphate [RHEA:47844]

Not placed at a step:
Member: phosphomethylpyrimidine synthase (EC 4.1.99.17). Genes: thiC (Cabther_A0505, G2LI50)
  5-amino-1-(5-phospho-beta-D-ribosyl)imidazole + S-adenosyl-L-methionine = 4-amino-2-methyl-5-(phosphooxymethyl)pyrimidine + CO + 5'-deoxyadenosine + formate + L-methionine + 3 H(+) [RHEA:24840]
Member: thiazole synthase (EC 2.8.1.10). Genes: thiG (Cabther_A0459, G2LI04)
  [ThiS sulfur-carrier protein]-C-terminal-Gly-aminoethanethioate + 2-iminoacetate + 1-deoxy-D-xylulose 5-phosphate = [ThiS sulfur-carrier protein]-C-terminal Gly-Gly + 2-[(2R,5Z)-2-carboxy-4-methylthiazol-5(2H)-ylidene]ethyl phosphate + 2 H2O + H(+) [RHEA:26297]
Other members. Genes: Cabther_A1330 (G2LEU8)

Pathway: thiamine diphosphate biosynthesis (cofactor biosynthesis) in Chloracidobacterium thermophilum B.
